Organism: Aminomonas paucivorans DSM 12260. Proteins placed by automatic annotation (unreviewed entries).

Sub-pathway: CDP-diacylglycerol from sn-glycerol 3-phosphate
Step 3 of 3: phosphatidate cytidylyltransferase (EC 2.7.7.41). Genes: Apau_1418 (E3D0L6)
  a 1,2-diacyl-sn-glycero-3-phosphate + CTP + H(+) = a CDP-1,2-diacyl-sn-glycerol + diphosphate [RHEA:16229]

Pathway: CDP-diacylglycerol biosynthesis (phospholipid metabolism) in Aminomonas paucivorans DSM 12260.
